2-deoxy-D-ribose 1-phosphate degradation in Edaphosphingomonas haloaromaticamans

Class: Carbohydrate degradation. Proteins placed by automatic annotation (unreviewed entries).

Sub-pathway: D-glyceraldehyde 3-phosphate and acetaldehyde from 2-deoxy-alpha-D-ribose 1-phosphate
Step 2 of 2: deoxyribose-phosphate aldolase (EC 4.1.2.4). Genes: deoC2 (BHE75_00652, A0A1S1H984)
  2-deoxy-D-ribose 5-phosphate = D-glyceraldehyde 3-phosphate + acetaldehyde [RHEA:12821]
